MapMan bin: Cell cycle organisation > cell cycle control > cyclin-dependent regulation > cyclin activities > cyclin (CYCP)
Species: Anthoceros agrestis
Database: MapMan bin assignment (PLAZA 5.0)
Identifier: 13.1.1.1.7
Parent bin: Cell cycle organisation > cell cycle control > cyclin-dependent regulation > cyclin activities

Genes assigned to this bin (1):
- AagrBONN_evm.TU.Sc2ySwM_344.2864
